betaxanthin biosynthesis (via dopamine)

Organism: Zea mays
Source: MaizeCyc Gramene table (computationally predicted pathway/genome database)

Steps:
1. H+ + L-dopa => dopamine + CO2 (EC 4.1.1.28; RXN66-221)
   enzyme: Tyrosine/DOPA decarboxylase 1, encoded by GBWI-63769
   enzyme: Tyrosine/DOPA decarboxylase 2, encoded by GBWI-82738
2. dopamine + betalamate => H+ + miraxanthin V + H2O (RXN-8486; spontaneous)

Genes (2): GBWI-63769, GBWI-82738

Identifier: PWY-5403
Pathway class: Betalaine Alkaloid Biosynthesis
Linked pathways: dopamine -> betacyanin biosynthesis (via dopamine); L-dopa -> betalamic acid biosynthesis
Expected taxonomic range: Fungi; Caryophyllales
Expected taxonomic range: Fungi; Caryophyllales
References: PMID 12620337, 16212790, 11261575, 15231409, 7929401, 12242361

Summary (from the reference record of this pathway):
General background: Betaxanthins represent a subclass of betalains, the nitrogen-containing compounds that replace the anthocyanins in the order of Caryophyllales and some higher fungi [PMID 12620337] [PMID 16212790]. These pigments are biosynthesized by the condensation of betalamic acid (betalamic acid biosynthesis) and amino acids/amines forming a Schiff-base that causes the yellow to orange colors (λ max 470-486 nm). About the pathway: The first enzymatic step in the pathway is the decarboxylation of the aromatic amino acid DOPA to form the corresponding amine, dopamine. An enzyme, dopa decarboxylase (TYDC), capable of catalyzing this reaction has been isolated from Papaver somniferum [PMID 7929401] [PMID 12242361] and its molecular function has been confirmed by heterologous expression in E. coli. But, no comparable enzyme has been characterized within the Caryophyllaceae to date. The second step of the pathway represents another example of the spontaneous condensation of an amine (compare betaxanthin biosynthesis), i.e. dopamine with betalamic acid forming miraxanthin V that has been described in the literature [PMID 12620337] [PMID 11261575] [PMID 15231409].
